Protoporphyrin-IX biosynthesis in Auraticoccus cholistanensis

Class: Porphyrin-containing compound metabolism. Proteins placed by automatic annotation (unreviewed entries).

Sub-pathway: 5-aminolevulinate from L-glutamyl-tRNA(Glu)
Step 1 of 2: glutamyl-tRNA reductase (EC 1.2.1.70). Genes: hemA (GC722_13440, A0A6A9V1F7)
  (S)-4-amino-5-oxopentanoate + tRNA(Glu) + NADP(+) = L-glutamyl-tRNA(Glu) + NADPH + H(+) [RHEA:12344]
Step 2 of 2: glutamate-1-semialdehyde 2,1-aminomutase (EC 5.4.3.8). Genes: hemL (GC722_13460, A0A6A9UYT2)
  (S)-4-amino-5-oxopentanoate = 5-aminolevulinate [RHEA:14265]

Sub-pathway: coproporphyrinogen-III from 5-aminolevulinate
Step 1 of 4: porphobilinogen synthase (EC 4.2.1.24). Genes: hemB (GC722_13455, A0A6A9UW00)
  2 5-aminolevulinate = porphobilinogen + 2 H2O + H(+) [RHEA:24064]
Step 4 of 4: uroporphyrinogen decarboxylase (EC 4.1.1.37). Genes: hemE (GC722_06890, A0A6A9UST7)
  uroporphyrinogen III + 4 H(+) = coproporphyrinogen III + 4 CO2 [RHEA:19865]
